# Multi-process regulation > calcium-dependent signalling > calcium sensor (CML)

Organism: Trochodendron aralioides
Source: MapMan bin assignment (PLAZA 5.0)

Genes assigned to this bin (80):
TAR628G0482, TAR629G2979, TAR622G0250, TAR622G0333, TAR374G0829, TAR623G0091, TAR629G3503, TAR636G2794, TAR623G0236, TAR623G0318, TAR623G0405, TAR376G0637, TAR371G1189, TAR374G0052, TAR636G1781, TAR633G0826, TAR369G0517, TAR633G0712, TAR629G0503, TAR369G0668, TAR369G1153, TAR628G0650, TAR627G0982, TAR636G3615, TAR622G0710,
TAR628G0143, TAR362G1221, TAR626G1414, TAR375G0935, TAR383G0512, TAR381G0615, TAR629G0300, TAR628G1737, TAR629G1517, TAR636G0693, TAR633G0043, TAR240G0001, TAR629G0786, TAR369G0354, TAR371G1044, TAR369G0257, TAR376G1035, TAR633G2149, TAR633G0656, TAR381G0503, TAR622G0103, TAR629G2506, TAR374G0850, TAR628G0636, TAR633G2119,
TAR362G0907, TAR623G0171, TAR622G0218, TAR633G0348, TAR629G1678, TAR376G0965, TAR636G3240, TAR381G0170, TAR633G0367, TAR383G0909, TAR371G0946, TAR362G0223, TAR626G0850, TAR623G1000, TAR381G1237, TAR623G1525, TAR628G0033, TAR622G0893, TAR383G0231, TAR623G0530, TAR623G0483, TAR371G0691, TAR633G1543, TAR625G1242, TAR636G1788,
TAR629G1241, TAR371G0882, TAR625G0032, TAR628G0103, TAR089G0001

Identifier: 27.7.2
Parent bin: Multi-process regulation > calcium-dependent signalling
